# Tbc1d9b
Organism: Mus musculus (translated from human by orthology)
Evidence: text mining, prediction, high-throughput screens or automatic expansion of pathway diagrams; not curated as such by hand
Identifier: Q5SVR0
Protein name: TBC1 domain family member 9B

Text-mined or predicted regulation:
- Transcription factors without a cited paper, each regulates transcription of Tbc1d9b: Cebpa, E2f4, Egr1, Foxa1, Hnf4a, Tfap2c [PAZAR, DoRothEA confidence D]; Ctcf [HOCOMOCO, JASPAR, PAZAR, DoRothEA confidence C]; Prdm14, Rara [ReMap, DoRothEA confidence D]